L-tryptophan biosynthesis in Paenibacillus nuruki

Class: Amino-acid biosynthesis. Proteins placed by automatic annotation (unreviewed entries).

Sub-pathway: L-tryptophan from chorismate
Step 1 of 5: anthranilate synthase (EC 4.1.3.27). Genes: trpE (PTI45_02511, A0A1E3L367)
  chorismate + L-glutamine = anthranilate + pyruvate + L-glutamate + H(+) [RHEA:21732]
Step 2 of 5: anthranilate phosphoribosyltransferase (EC 2.4.2.18). Genes: trpD (PTI45_02512, A0A1E3L344)
  N-(5-phospho-beta-D-ribosyl)anthranilate + diphosphate = 5-phospho-alpha-D-ribose 1-diphosphate + anthranilate [RHEA:11768]
Step 3 of 5: phosphoribosylanthranilate isomerase (EC 5.3.1.24). Genes: trpF (PTI45_02514, A0A1E3L2Y0)
  N-(5-phospho-beta-D-ribosyl)anthranilate = 1-(2-carboxyphenylamino)-1-deoxy-D-ribulose 5-phosphate [RHEA:21540]
Step 4 of 5: indole-3-glycerol-phosphate synthase (EC 4.1.1.48). Genes: trpC (PTI45_02513, A0A1E3L4K3)
  1-(2-carboxyphenylamino)-1-deoxy-D-ribulose 5-phosphate + H(+) = (1S,2R)-1-C-(indol-3-yl)glycerol 3-phosphate + CO2 + H2O [RHEA:23476]
Step 5 of 5: tryptophan synthase (EC 4.2.1.20). Genes: trpB (PTI45_02515, A0A1E3L2R3), trpA (PTI45_02516, A0A1E3L2V6)
  (1S,2R)-1-C-(indol-3-yl)glycerol 3-phosphate + L-serine = D-glyceraldehyde 3-phosphate + L-tryptophan + H2O [RHEA:10532]
